Disease: Senior-Loken syndrome 9
Species: Mus musculus
Database: Rat Genome Database disease ontology annotations
Description: A Senior-Loken syndrome characterized by early-onset nephronophthisis and pigmentary retinopathy that has material basis in homozygous or compound heterozygous mutation in the TRAF3IP1 gene on chromosome 2q37.
Identifier: DOID:0061283
Synonyms: SLSN9; TRAF3IP1-RELATED CONDITION; TRAF3IP1-RELATED DISORDERS
Parent terms: is a Senior-Loken syndrome
Evidence codes: ISO sequence orthology

Genes annotated directly (1):
- Ift54 (intraflagellar transport 54): ISO from OMIM; ISO from ClinVar PMID:16199547
